Organism: Rhodanobacter spathiphylli B39. Proteins placed by automatic annotation (unreviewed entries).

Sub-pathway: (R)-pantoate from 3-methyl-2-oxobutanoate
Step 1 of 2: 3-methyl-2-oxobutanoate hydroxymethyltransferase (EC 2.1.2.11). Genes: panB (UU7_05429, I4W422)
  (6R)-5,10-methylene-5,6,7,8-tetrahydrofolate + 3-methyl-2-oxobutanoate + H2O = 2-dehydropantoate + (6S)-5,6,7,8-tetrahydrofolate [RHEA:11824]
Step 2 of 2: 2-dehydropantoate 2-reductase (EC 1.1.1.169). Genes: UU7_01047 (I4W5G3)
  (R)-pantoate + NADP(+) = 2-dehydropantoate + NADPH + H(+) [RHEA:16233]

Sub-pathway: beta-alanine from L-aspartate
Step 1 of 1: aspartate 1-decarboxylase (EC 4.1.1.11). Genes: panD (UU7_05419, I4W420)
  L-aspartate + H(+) = beta-alanine + CO2 [RHEA:19497]

Sub-pathway: (R)-pantothenate from (R)-pantoate and beta-alanine
Step 1 of 1: pantoate--beta-alanine ligase (AMP-forming) (EC 6.3.2.1). Genes: panC (UU7_05424, I4W421)
  (R)-pantoate + beta-alanine + ATP = (R)-pantothenate + AMP + diphosphate + H(+) [RHEA:10912]

Pathway: (R)-pantothenate biosynthesis (cofactor biosynthesis) in Rhodanobacter spathiphylli B39.
